Glycolysis in Thioalkalivibrio nitratireducens DSM 14787

Class: Carbohydrate degradation. Proteins placed by automatic annotation (unreviewed entries).

Sub-pathway: D-glyceraldehyde 3-phosphate and glycerone phosphate from D-glucose
Step 2 of 4: glucose-6-phosphate isomerase (EC 5.3.1.9). Genes: pgi1 [H] (TVNIR_2808, L0E1F0)
  alpha-D-glucose 6-phosphate = beta-D-fructose 6-phosphate [RHEA:11816]
Step 3 of 4: diphosphate--fructose-6-phosphate 1-phosphotransferase (EC 2.7.1.90). Genes: pfkA [H] (TVNIR_3771, L0E0Q7), pfp [H] (TVNIR_3623, L0E1T3)
  beta-D-fructose 6-phosphate + diphosphate = beta-D-fructose 1,6-bisphosphate + phosphate + H(+) [RHEA:13613]
Step 4 of 4: fructose-bisphosphate aldolase (EC 4.1.2.13). Genes: fba [H] (TVNIR_0344, L0DST0), TVNIR_3070 (L0E0D5)
  beta-D-fructose 1,6-bisphosphate = D-glyceraldehyde 3-phosphate + dihydroxyacetone phosphate [RHEA:14729]

Sub-pathway: D-glyceraldehyde 3-phosphate from glycerone phosphate
Step 1 of 1: triose-phosphate isomerase (EC 5.3.1.1). Genes: tpiA [H] (TVNIR_3128, L0E0M1)
  D-glyceraldehyde 3-phosphate = dihydroxyacetone phosphate [RHEA:18585]

Sub-pathway: pyruvate from D-glyceraldehyde 3-phosphate
Step 2 of 5: phosphoglycerate kinase (EC 2.7.2.3). Genes: pgk [H] (TVNIR_0342, L0DST7)
  (2R)-3-phosphoglycerate + ATP = (2R)-3-phospho-glyceroyl phosphate + ADP [RHEA:14801]
Step 3 of 5: phosphoglycerate mutase (2,3-diphosphoglycerate-dependent) (EC 5.4.2.11); phosphoglycerate mutase (2,3-diphosphoglycerate-independent) (EC 5.4.2.12). Genes: gpmI [H] (TVNIR_3846, L0E2N6)
  (2R)-2-phosphoglycerate = (2R)-3-phosphoglycerate [RHEA:15901]
Step 4 of 5: phosphopyruvate hydratase (EC 4.2.1.11). Genes: eno [H] (TVNIR_1888, L0DVB7)
  (2R)-2-phosphoglycerate = phosphoenolpyruvate + H2O [RHEA:10164]
Step 5 of 5: pyruvate kinase (EC 2.7.1.40). Genes: pykA [H] (TVNIR_0343, L0DUM4)
  pyruvate + ATP = phosphoenolpyruvate + ADP + H(+) [RHEA:18157]

Not placed at a step:
Other members. Genes: pyk [H] (TVNIR_0987, L0DUJ2)
